MapMan bin: Protein modification > glycosylation > N-linked glycosylation > dolichol-phosphate-linked oligosaccharide precursor assembly > beta-1,4-mannosyl-transferase (ALG1)
Species: Gossypium hirsutum
Database: MapMan bin assignment (PLAZA 5.0)
Identifier: 18.1.1.4.3
Parent bin: Protein modification > glycosylation > N-linked glycosylation > dolichol-phosphate-linked oligosaccharide precursor assembly

Genes assigned to this bin (5):
Gohir.A09G004700 Gohir.A11G220400 Gohir.A11G222401 Gohir.D11G203050 Gohir.D11G203200
